GMP biosynthesis in Nocardioides psychrotolerans

Class: Purine metabolism. Proteins placed by automatic annotation (unreviewed entries).

Sub-pathway: GMP from XMP (L-Gln route)
Step 1 of 1: GMP synthase (glutamine-hydrolyzing) (EC 6.3.5.2). Genes: guaA (SAMN05216561_101141, A0A1I3BHI8)
  XMP + L-glutamine + ATP + H2O = GMP + L-glutamate + AMP + diphosphate + 2 H(+) [RHEA:11680]
